Protein lipoylation via endogenous pathway in Kibdelosporangium aridum

Class: Protein modification. Proteins placed by automatic annotation (unreviewed entries).

Sub-pathway: protein N(6)-(lipoyl)lysine from octanoyl-[acyl-carrier-protein]
Step 1 of 2: lipoyl(octanoyl) transferase (EC 2.3.1.181). Genes: lipB (SAMN05661093_04076, A0A1W2E951), lipB (SAMN05661093_07833, A0A1Y5Y0G7)
  octanoyl-[ACP] + L-lysyl-[protein] = N(6)-octanoyl-L-lysyl-[protein] + holo-[ACP] + H(+) [RHEA:17665]
Step 2 of 2: lipoyl synthase (EC 2.8.1.8). Genes: lipA (SAMN05661093_07824, A0A1Y5Y3F9)
  [[Fe-S] cluster scaffold protein carrying a second [4Fe-4S](2+) cluster] + N(6)-octanoyl-L-lysyl-[protein] + 2 oxidized [2Fe-2S]-[ferredoxin] + 2 S-adenosyl-L-methionine + 4 H(+) = [[Fe-S] cluster scaffold protein] + N(6)-[(R)-dihydrolipoyl]-L-lysyl-[protein] + 4 Fe(3+) + 2 hydrogen sulfide + 2 5'-deoxyadenosine + 2 L-methionine + 2 reduced [2Fe-2S]-[ferredoxin] [RHEA:16585]
